Pathway: C5-Branched dibasic acid metabolism - Enterobacter sp. FY-07
KEGG pathway enf00660
Organism: Enterobacter sp. FY-07 (Prokaryotes > Bacteria > Enterobacteria > Enterobacter)
Derived from the reference map by orthology, which does not show that the pathway is active here.
Class: Metabolism > Carbohydrate metabolism

Isoleucine biosynthesis, pyruvate => 2-oxobutanoate (module M00535, partly present):
1) Pyruvate => (R)-2-Methylmalate. Reaction R07399. No gene is listed for this step.
2) (R)-2-Methylmalate <=> 2-Methylmaleate. (R)-2-Methylmalate <=> 2-Methylmaleate + H2O (R03896, EC 4.2.1.35). Catalysed by 3-isopropylmalate/(R)-2-methylmalate dehydratase large subunit: AKI40_4211; 3-isopropylmalate/(R)-2-methylmalate dehydratase small subunit: leuD (AKI40_4212).
3) 2-Methylmaleate <=> D-erythro-3-Methylmalate. 2-Methylmaleate + H2O <=> D-erythro-3-Methylmalate (R03898, EC 4.2.1.35). Catalysed by 3-isopropylmalate/(R)-2-methylmalate dehydratase large subunit: AKI40_4211; 3-isopropylmalate/(R)-2-methylmalate dehydratase small subunit: leuD.
4) D-erythro-3-Methylmalate <=> 2-Oxobutanoate. 2-Oxobutanoate + CO2 + NADH + H+ <=> D-erythro-3-Methylmalate + NAD+ (R00994, EC 1.1.1.85). Catalysed by 3-isopropylmalate dehydrogenase: AKI40_4210.

Further reactions:
* Pyruvate => (S)-2-Acetolactate. (S)-2-Acetolactate + CO2 <=> 2 Pyruvate (R00226, EC 2.2.1.6). Catalysed by acetolactate synthase I/II/III large subunit: ilvG (AKI40_4818), ilvI (AKI40_4204), AKI40_0023, AKI40_0779; acetolactate synthase I/III small subunit: ilvH (AKI40_4203), AKI40_0024; acetolactate synthase II small subunit: AKI40_4817.
* (S)-2-Acetolactate => (R)-Acetoin. (S)-2-Acetolactate <=> (R)-Acetoin + CO2 (R02948, EC 4.1.1.5). Catalysed by acetolactate decarboxylase: AKI40_0778.
* Itaconate <=> Itaconyl-CoA. ATP + Itaconate + CoA <=> ADP + Orthophosphate + Itaconyl-CoA (R02404, EC 6.2.1.5). Catalysed by succinyl-CoA synthetase alpha subunit: AKI40_2184; succinyl-CoA synthetase beta subunit: sucC (AKI40_2183).

Compounds on the reference map, across all species:
Pyruvate; Acetyl-CoA; L-Glutamate; 2-Oxoglutarate; Acetate; Glyoxylate; Propanoyl-CoA; 2-Oxobutanoate; cis-Aconitate; Itaconate; Itaconyl-CoA; 4-Methylene-L-glutamate; (R)-Acetoin; (3S)-Citramalyl-CoA; 4-Methylene-L-glutamine; Mesaconate; 2-Methylmaleate; trans-Aconitate; (R)-2-Methylmalate; (S)-2-Methylmalate; 2-Hydroxyglutarate; Propanoyl phosphate; L-threo-3-Methylaspartate; (S)-2-Acetolactate; L-erythro-3-Methylmalyl-CoA; 2-Methylfumaryl-CoA; L-threo-3-Methylmalate; Methyloxaloacetate; D-threo-3-Methylmalate; D-erythro-3-Methylmalate; Parapyruvate; 4-Hydroxy-4-methylglutamate; 4-Methylene-2-oxoglutarate; 4-Methyl-L-glutamate; 2-Hydroxyparaconate

Related pathways:
* Glycolysis / Gluconeogenesis; Citrate cycle (TCA cycle); Alanine, aspartate and glutamate metabolism; Valine, leucine and isoleucine biosynthesis; Pyruvate metabolism; Propanoate metabolism; Nicotinate and nicotinamide metabolism
